Carbohydrate-active enzymes of one genome, by CAZy family (locus or protein name [GenBank protein]).
Glycoside Hydrolases (GH) in 28 proteins; GlycosylTransferases (GT) in 45 proteins; Carbohydrate Esterases (CE) in 13 proteins; Auxiliary Activitys (AA) in 2 proteins; Carbohydrate-Binding Modules (CBM) in 14 proteins

GH1 (1): AQ16_4304 [AJI03605.1]
GH4 (1): AQ16_2809 [AJI05750.1]
GH8 (1): AQ16_5335 [AJI06723.1]
GH13 (5): AQ16_1342 [AJI07263.1]; AQ16_2104 (GsJ) [AJI04108.1]; AQ16_1870 (TreC) [AJI06540.1]; AQ16_4587 (AmyS) [AJI07675.1]; AQ16_4030 (MalL) [AJI06332.1]
GH18 (1): AQ16_4342 [AJI04126.1]
GH18+CBM2 (1): AQ16_2089 (Chia1) [AJI05737.1]
GH18+CE4+GT2 (1): AQ16_4646 [AJI02910.1]
GH23 (3): AQ16_826 [AJI05135.1]; AQ16_5663 [AJI08291.1]; AQ16_5472 [AJI07971.1]
GH25 (1): AQ16_5249 [AJI04629.1]
GH73 (2): AQ16_5553 [AJI07992.1]; AQ16_714 [AJI04808.1]
GH113 (1): AQ16_4801 [AJI07874.1]
GH126 (1): AQ16_2795 [AJI04300.1]
GH170 (3): AQ16_1654 [AJI05414.1]; AQ16_1690 [AJI02921.1]; AQ16_1684 [AJI05581.1]
GHnc (1): AQ16_554 [AJI05497.1]
GT1 (3): AQ16_5258 [AJI05809.1]; AQ16_452 [AJI05851.1]; AQ16_5404 [AJI06405.1]
GT2 (12): AQ16_309 [AJI05012.1]; AQ16_4643 [AJI04793.1]; AQ16_1283 [AJI04189.1]; AQ16_903 [AJI03838.1]; AQ16_2589 [AJI02753.1]; AQ16_2744 (TagF) [AJI06556.1]; AQ16_3873 [AJI03400.1]; AQ16_5414 [AJI08110.1]; AQ16_2780 [AJI03816.1]; AQ16_2594 [AJI05836.1]; AQ16_5677 [AJI08272.1]; AQ16_1287 [AJI03994.1]
GT2+GT2 (3): AQ16_585 [AJI04549.1]; AQ16_2026 [AJI03590.1]; AQ16_2029 [AJI02728.1]
GT4 (4): AQ16_956 (BshA) [AJI03033.1]; AQ16_3231 [AJI04440.1]; AQ16_2601 [AJI03121.1]; AQ16_902 [AJI06528.1]
GT4+GT2 (1): AQ16_2200 [AJI07241.1]
GT5 (1): AQ16_3117 (GlgA) [AJI06745.1]
GT26 (3): AQ16_5627 [AJI08038.1]; AQ16_2602 [AJI04600.1]; AQ16_5182 [AJI05316.1]
GT28 (4): AQ16_2023 (UgtP) [AJI04024.1]; AQ16_4140 (MurG) [AJI05213.1]; AQ16_3773 (MurG) [AJI07911.1]; AQ16_4318 [AJI04261.1]
GT35 (1): AQ16_3118 (GlgP) [AJI06011.1]
GT51 (6): AQ16_942 [AJI06010.1]; AQ16_1037 [AJI06418.1]; AQ16_1974 [AJI03175.1]; AQ16_247 [AJI05023.1]; AQ16_1412 [AJI02712.1]; AQ16_2646 [AJI05504.1]
GT119 (4): AQ16_4139 (FtsW) [AJI03318.1]; AQ16_4103 [AJI06892.1]; AQ16_3885 [AJI04033.1]; AQ16_1288 [AJI03379.1]
GT121 (1): AQ16_904 [AJI06121.1]
CE4 (10): AQ16_2354 (PdaB) [AJI06331.1]; AQ16_4450 (PdaB) [AJI04014.1]; AQ16_562 [AJI07831.1]; AQ16_549 [AJI05283.1]; AQ16_2048 (PdaA) [AJI04456.1]; AQ16_90 [AJI06711.1]; AQ16_697 [AJI02926.1]; AQ16_4244 [AJI04109.1]; AQ16_2814 [AJI07713.1]; AQ16_5106 [AJI04572.1]
CE9 (1): AQ16_3988 (NagA) [AJI05656.1]
CE14 (1): AQ16_957 (Bshb1) [AJI05670.1]
AA10 (1): AQ16_5228 (CbP) [AJI04898.1]
AA10+CBM5 (1): AQ16_5259 [AJI04433.1]
CBM34+GH13 (1): AQ16_4031 (NplT) [AJI04970.1]
CBM41+CBM48+GH13 (1): AQ16_5318 (PulA) [AJI05826.1]
CBM48+GH13 (1): AQ16_3114 (GlgB) [AJI07670.1]
CBM50 (4): AQ16_1005 [AJI02783.1]; AQ16_1012 [AJI07688.1]; AQ16_3563 (SpoviD) [AJI06172.1]; AQ16_3595 (SafA) [AJI05646.1]
CBM50+CBM50 (1): AQ16_4300 [AJI07264.1]
CBM50+CBM50+GH18 (1): AQ16_4460 [AJI06322.1]
CBM68+CBM48+GH13 (1): AQ16_3290 (PulA) [AJI03839.1]

This is Bacillus cereus G9241.